Pathway: Exopolysaccharide biosynthesis - Glutamicibacter arilaitensis
KEGG pathway aai00543
Organism: Glutamicibacter arilaitensis (Prokaryotes > Bacteria > Actinomycetota > Glutamicibacter)
Genes are placed on KEGG's reference pathway by orthology. The organism may not use every step.
Class: Metabolism > Glycan biosynthesis and metabolism

Extracellular polysaccharides or exopolysaccharides (EPS) are diverse macromolecules synthesized by microorganisms and secreted into the surrounding environment. Major parts of biofilms for bacterial communities are formed by exopolysaccharides, such as colonic acid, alginate, Psl polysaccharide, poly-N-acetyl-glucosamine and vibrio polysaccharide. Other examples of EPSs include amylovoran and stewartan in plant-pathogenic bacteria, as well as industrially used xanthan.

Genes
  AARI_13900: putative transferase [K03819; EC 2.3.1.-]
  AARI_12660: putative phospho-N-acetylmuramoyl-pentapeptide-transferase [K02851; EC 2.7.8.33, 2.7.8.35]
  AARI_32260: putative family 2 glycosyl transferase [K11936; EC 2.4.1.-]
  cysE (AARI_15620): serine O-acetyltransferase [K00640; EC 2.3.1.30]
  AARI_14530: putative family 2 glycosyl transferase [K16557; EC 2.4.-.-]
